IMP biosynthesis via salvage pathway in [Clostridium] fimetarium

Class: Purine metabolism. Proteins placed by automatic annotation (unreviewed entries).

Sub-pathway: IMP from hypoxanthine
Step 1 of 1: hypoxanthine phosphoribosyltransferase (EC 2.4.2.8). Genes: SAMN05421659_10189 (A0A1I0M1J0)
  GMP + diphosphate = guanine + 5-phospho-alpha-D-ribose 1-diphosphate [RHEA:25424]
  IMP + diphosphate = hypoxanthine + 5-phospho-alpha-D-ribose 1-diphosphate [RHEA:17973]
